FMN biosynthesis in Pseudomonas putida

Class: Cofactor biosynthesis. Proteins placed by automatic annotation (unreviewed entries).

Sub-pathway: FMN from riboflavin (ATP route)
Step 1 of 1: riboflavin kinase (EC 2.7.1.26); FAD synthase (EC 2.7.7.2). Genes: KF715C_ch6970 (A0A1L7N725)
  riboflavin + ATP = FMN + ADP + H(+) [RHEA:14357]
  FMN + ATP + H(+) = FAD + diphosphate [RHEA:17237]
